# Peinf101Scf00434g07017 targets (part 2 of 2)

Organism: Petunia inflata
Source: PlantRegMap
Method: promoter scan with the factor's binding motif, no further support

Genes with the motif in their promoter, continued:
Peinf101Scf00914g05023, Peinf101Scf00914g05031, Peinf101Scf00914g06021, Peinf101Scf00922g00001, Peinf101Scf00925g15017, Peinf101Scf00925g17011, Peinf101Scf00926g02006, Peinf101Scf00928g02017, Peinf101Scf00928g03012, Peinf101Scf00928g06036, Peinf101Scf00928g11002, Peinf101Scf00930g04004, Peinf101Scf00930g12002, Peinf101Scf00931g01013, Peinf101Scf00931g04006, Peinf101Scf00936g00002, Peinf101Scf00936t05001, Peinf101Scf00961g04020, Peinf101Scf00961g11015, Peinf101Scf00962g04037, Peinf101Scf00962g11018, Peinf101Scf00962g12003, Peinf101Scf00962g14028, Peinf101Scf00962g15005, Peinf101Scf00962g19006,
Peinf101Scf00962g23036, Peinf101Scf00962g24037, Peinf101Scf00962t02002, Peinf101Scf00962t21001, Peinf101Scf00962t22001, Peinf101Scf00963g00010, Peinf101Scf00968g07019, Peinf101Scf00968g09027, Peinf101Scf00969g00008, Peinf101Scf00969g01022, Peinf101Scf00969g04019, Peinf101Scf00969g04023, Peinf101Scf00973g06025, Peinf101Scf00973g06046, Peinf101Scf00973t01001, Peinf101Scf00974g01016, Peinf101Scf00974g02018, Peinf101Scf00974g02019, Peinf101Scf00974g19008, Peinf101Scf00974g20008, Peinf101Scf00974g20012, Peinf101Scf00974g21013, Peinf101Scf00974g26004, Peinf101Scf00975g06001, Peinf101Scf00981g01019,
Peinf101Scf00981g01034, Peinf101Scf00981g01039, Peinf101Scf00982g02008, Peinf101Scf00982g08033, Peinf101Scf00984g04026, Peinf101Scf00985g08017, Peinf101Scf00990g01012, Peinf101Scf00997g08001, Peinf101Scf01004g00009, Peinf101Scf01005g02015, Peinf101Scf01007g05001, Peinf101Scf01008g03010, Peinf101Scf01009g00008, Peinf101Scf01016g01010, Peinf101Scf01020g02039, Peinf101Scf01021g00004, Peinf101Scf01021g07007, Peinf101Scf01021t10001, Peinf101Scf01022g00006, Peinf101Scf01031g03019, Peinf101Scf01032g03001, Peinf101Scf01032g03006, Peinf101Scf01032g03035, Peinf101Scf01032g03039, Peinf101Scf01034g01024,
Peinf101Scf01035g00028, Peinf101Scf01035g01034, Peinf101Scf01035g02025, Peinf101Scf01035g03004, Peinf101Scf01035g04028, Peinf101Scf01035g06005, Peinf101Scf01043g01004, Peinf101Scf01044g03027, Peinf101Scf01044g05034, Peinf101Scf01044g05036, Peinf101Scf01046g04002, Peinf101Scf01047g02017, Peinf101Scf01055g02010, Peinf101Scf01055g04001, Peinf101Scf01059g00004, Peinf101Scf01061g04011, Peinf101Scf01063g05019, Peinf101Scf01064g01019, Peinf101Scf01068g01016, Peinf101Scf01073g00011, Peinf101Scf01086g00013, Peinf101Scf01093g14017, Peinf101Scf01097g09007, Peinf101Scf01105g13008, Peinf101Scf01109g08012,
Peinf101Scf01110g00010, Peinf101Scf01110g04004, Peinf101Scf01117g04006, Peinf101Scf01117g10019, Peinf101Scf01118g10008, Peinf101Scf01118g10009, Peinf101Scf01119g00018, Peinf101Scf01119g02016, Peinf101Scf01119g07014, Peinf101Scf01120g02009, Peinf101Scf01123g04006, Peinf101Scf01136g04013, Peinf101Scf01136g08019, Peinf101Scf01142g03025, Peinf101Scf01142g07011, Peinf101Scf01142g08036, Peinf101Scf01142g10011, Peinf101Scf01142g10068, Peinf101Scf01142g10081, Peinf101Scf01143g02030, Peinf101Scf01145g08012, Peinf101Scf01161g01004, Peinf101Scf01163g00001, Peinf101Scf01163g00021, Peinf101Scf01164g02020,
Peinf101Scf01164g03017, Peinf101Scf01164g03019, Peinf101Scf01164g03025, Peinf101Scf01164g09020, Peinf101Scf01166g01006, Peinf101Scf01166g01014, Peinf101Scf01166g05016, Peinf101Scf01168g03002, Peinf101Scf01171g02004, Peinf101Scf01171g02037, Peinf101Scf01172g02015, Peinf101Scf01174g02011, Peinf101Scf01175g02014, Peinf101Scf01175g03045, Peinf101Scf01175g04017, Peinf101Scf01175g05005, Peinf101Scf01175g07019, Peinf101Scf01177g05010, Peinf101Scf01177g06003, Peinf101Scf01178g04008, Peinf101Scf01180g09042, Peinf101Scf01182g01006, Peinf101Scf01186g02008, Peinf101Scf01186g04022, Peinf101Scf01191g01020,
Peinf101Scf01192g03034, Peinf101Scf01192g04009, Peinf101Scf01192g08043, Peinf101Scf01192g08053, Peinf101Scf01198g00028, Peinf101Scf01198g00029, Peinf101Scf01199g02011, Peinf101Scf01199g09002, Peinf101Scf01201g01019, Peinf101Scf01201g02010, Peinf101Scf01203g10012, Peinf101Scf01203g14012, Peinf101Scf01208g02008, Peinf101Scf01208g07023, Peinf101Scf01209g00007, Peinf101Scf01210t03001, Peinf101Scf01213g00005, Peinf101Scf01214g04043, Peinf101Scf01216g04013, Peinf101Scf01217g00017, Peinf101Scf01230g02049, Peinf101Scf01234g02020, Peinf101Scf01234g09043, Peinf101Scf01234g10054, Peinf101Scf01241g13002,
Peinf101Scf01241g14009, Peinf101Scf01245g03020, Peinf101Scf01245g03023, Peinf101Scf01248g00004, Peinf101Scf01248g00017, Peinf101Scf01252g02023, Peinf101Scf01254g10017, Peinf101Scf01255g01006, Peinf101Scf01262g01025, Peinf101Scf01262g06014, Peinf101Scf01262g06016, Peinf101Scf01267g02018, Peinf101Scf01270g02040, Peinf101Scf01271g02042, Peinf101Scf01271g03007, Peinf101Scf01271g03047, Peinf101Scf01271g08029, Peinf101Scf01272g00027, Peinf101Scf01272g04027, Peinf101Scf01272g04042, Peinf101Scf01278g05024, Peinf101Scf01278g09005, Peinf101Scf01278g09085, Peinf101Scf01281g01001, Peinf101Scf01282g01004,
Peinf101Scf01282g02034, Peinf101Scf01292g01028, Peinf101Scf01292g02001, Peinf101Scf01292g05007, Peinf101Scf01294g03002, Peinf101Scf01294g03014, Peinf101Scf01294g05035, Peinf101Scf01295g00018, Peinf101Scf01301g01017, Peinf101Scf01302g02005, Peinf101Scf01310g00015, Peinf101Scf01310g01017, Peinf101Scf01317g01015, Peinf101Scf01317g02020, Peinf101Scf01317g03030, Peinf101Scf01317g04071, Peinf101Scf01317g05004, Peinf101Scf01317g07021, Peinf101Scf01317g10024, Peinf101Scf01317g11023, Peinf101Scf01318g10016, Peinf101Scf01320g03001, Peinf101Scf01326t07001, Peinf101Scf01329g12031, Peinf101Scf01331g02025,
Peinf101Scf01335g00002, Peinf101Scf01343g00009, Peinf101Scf01347g02015, Peinf101Scf01347g02016, Peinf101Scf01348g01023, Peinf101Scf01348g03021, Peinf101Scf01349g01002, Peinf101Scf01349g01010, Peinf101Scf01349g01014, Peinf101Scf01349g06005, Peinf101Scf01350g00007, Peinf101Scf01353g00004, Peinf101Scf01354g00004, Peinf101Scf01355g01002, Peinf101Scf01357g00002, Peinf101Scf01357g00007, Peinf101Scf01361g00012, Peinf101Scf01365g02026, Peinf101Scf01368g06029, Peinf101Scf01369g02024, Peinf101Scf01375g01007, Peinf101Scf01380g04034, Peinf101Scf01380g08045, Peinf101Scf01380g08046, Peinf101Scf01380g08055,
Peinf101Scf01380g08064, Peinf101Scf01393g02013, Peinf101Scf01416g01004, Peinf101Scf01416g01016, Peinf101Scf01416g01031, Peinf101Scf01418g03021, Peinf101Scf01427g00011, Peinf101Scf01427g06032, Peinf101Scf01430g00010, Peinf101Scf01432g02010, Peinf101Scf01436g01031, Peinf101Scf01436g02012, Peinf101Scf01436g04016, Peinf101Scf01436g07025, Peinf101Scf01436g11020, Peinf101Scf01436g12006, Peinf101Scf01436g12036, Peinf101Scf01438g01013, Peinf101Scf01439g00018, Peinf101Scf01452g09003, Peinf101Scf01452g09007, Peinf101Scf01452g09016, Peinf101Scf01452g15020, Peinf101Scf01452g16010, Peinf101Scf01452g17001,
Peinf101Scf01464g00023, Peinf101Scf01468g01018, Peinf101Scf01468g02010, Peinf101Scf01468g03004, Peinf101Scf01468g04055, Peinf101Scf01468g07030, Peinf101Scf01468g07040, Peinf101Scf01468g08031, Peinf101Scf01468g08055, Peinf101Scf01470g01004, Peinf101Scf01471g00010, Peinf101Scf01482g00031, Peinf101Scf01482g02025, Peinf101Scf01482g02027, Peinf101Scf01482g03028, Peinf101Scf01482g06033, Peinf101Scf01482g07035, Peinf101Scf01482g09022, Peinf101Scf01482g11028, Peinf101Scf01482g12003, Peinf101Scf01482g12019, Peinf101Scf01482g13004, Peinf101Scf01482g13033, Peinf101Scf01482g15032, Peinf101Scf01487g01012,
Peinf101Scf01502g00017, Peinf101Scf01502g02014, Peinf101Scf01503g01014, Peinf101Scf01508g01002, Peinf101Scf01518g00020, Peinf101Scf01520g01024, Peinf101Scf01533g04035, Peinf101Scf01536g00008, Peinf101Scf01537g01004, Peinf101Scf01543g00033, Peinf101Scf01553g04012, Peinf101Scf01556g00020, Peinf101Scf01556g01036, Peinf101Scf01556g04018, Peinf101Scf01556g08043, Peinf101Scf01556g08048, Peinf101Scf01563g01003, Peinf101Scf01567g01001, Peinf101Scf01577g04002, Peinf101Scf01577g04007, Peinf101Scf01580g02006, Peinf101Scf01590g01001, Peinf101Scf01605g00013, Peinf101Scf01605g02012, Peinf101Scf01609g02014,
Peinf101Scf01611g02006, Peinf101Scf01626g05014, Peinf101Scf01629g01014, Peinf101Scf01632g02002, Peinf101Scf01632g02013, Peinf101Scf01632g05001, Peinf101Scf01632g05034, Peinf101Scf01632g06032, Peinf101Scf01632g06036, Peinf101Scf01632g07037, Peinf101Scf01633g01027, Peinf101Scf01633g03027, Peinf101Scf01633g05019, Peinf101Scf01633g05022, Peinf101Scf01633g09044, Peinf101Scf01633g10035, Peinf101Scf01633g11002, Peinf101Scf01633g11060, Peinf101Scf01642g01026, Peinf101Scf01642g05016, Peinf101Scf01648g00021, Peinf101Scf01648g06002, Peinf101Scf01648g06004, Peinf101Scf01651g00005, Peinf101Scf01653g00007,
Peinf101Scf01663g01021, Peinf101Scf01668g00019, Peinf101Scf01670g00010, Peinf101Scf01670g02016, Peinf101Scf01671g01012, Peinf101Scf01673g05013, Peinf101Scf01673t03001, Peinf101Scf01680g00002, Peinf101Scf01688g02011, Peinf101Scf01689g00019, Peinf101Scf01691g03012, Peinf101Scf01699g00019, Peinf101Scf01710g00015, Peinf101Scf01717g02009, Peinf101Scf01730g00022, Peinf101Scf01730g00030, Peinf101Scf01732t04001, Peinf101Scf01734g04036, Peinf101Scf01734g04044, Peinf101Scf01734g05025, Peinf101Scf01734g06072, Peinf101Scf01740g04002, Peinf101Scf01748g00003, Peinf101Scf01748g00018, Peinf101Scf01748g00021,
Peinf101Scf01749g00003, Peinf101Scf01775g00002, Peinf101Scf01775g00024, Peinf101Scf01775g02020, Peinf101Scf01775g02026, Peinf101Scf01775g08003, Peinf101Scf01777g01018, Peinf101Scf01784g00006, Peinf101Scf01786g05022, Peinf101Scf01786g06009, Peinf101Scf01786g09065, Peinf101Scf01793g00007, Peinf101Scf01794g03001, Peinf101Scf01794g05022, Peinf101Scf01794g14017, Peinf101Scf01794g15008, Peinf101Scf01794g16014, Peinf101Scf01815g01020, Peinf101Scf01817g00006, Peinf101Scf01820g02003, Peinf101Scf01825g00004, Peinf101Scf01833g01012, Peinf101Scf01836g09021, Peinf101Scf01844g00026, Peinf101Scf01844g00030,
Peinf101Scf01844g05030, Peinf101Scf01844g08023, Peinf101Scf01853g01003, Peinf101Scf01853g01019, Peinf101Scf01853g02014, Peinf101Scf01853g04006, Peinf101Scf01853g05017, Peinf101Scf01860g00002, Peinf101Scf01862g00004, Peinf101Scf01863g00020, Peinf101Scf01875g04018, Peinf101Scf01875g04019, Peinf101Scf01887g00010, Peinf101Scf01889g02039, Peinf101Scf01889g03034, Peinf101Scf01889g03042, Peinf101Scf01889g04033, Peinf101Scf01889g06004, Peinf101Scf01889g06012, Peinf101Scf01889g09005, Peinf101Scf01889g09009, Peinf101Scf01889g10030, Peinf101Scf01889g11037, Peinf101Scf01889g11042, Peinf101Scf01889g15038,
Peinf101Scf01892g00017, Peinf101Scf01913g00013, Peinf101Scf01933g05009, Peinf101Scf01943g00002, Peinf101Scf01957g01013, Peinf101Scf01958g00010, Peinf101Scf01964g01032, Peinf101Scf01964g01035, Peinf101Scf01964g01043, Peinf101Scf01969g05004, Peinf101Scf01969g05037, Peinf101Scf01975g00003, Peinf101Scf01976g00001, Peinf101Scf01982g03010, Peinf101Scf01984g00017, Peinf101Scf01985g03006, Peinf101Scf01985g03023, Peinf101Scf01996g00012, Peinf101Scf01997g03024, Peinf101Scf02008g01039, Peinf101Scf02008g03020, Peinf101Scf02016g03001, Peinf101Scf02016g03043, Peinf101Scf02016g05006, Peinf101Scf02016g05049,
Peinf101Scf02017g01069, Peinf101Scf02027g00014, Peinf101Scf02029g00028, Peinf101Scf02030g02017, Peinf101Scf02030g08029, Peinf101Scf02042g00017, Peinf101Scf02053g00008, Peinf101Scf02062g00045, Peinf101Scf02085g03002, Peinf101Scf02087g00033, Peinf101Scf02089g00005, Peinf101Scf02089g01038, Peinf101Scf02091g01024, Peinf101Scf02106g00003, Peinf101Scf02108g00003, Peinf101Scf02122g00020, Peinf101Scf02135g03029, Peinf101Scf02137g00050, Peinf101Scf02138g01027, Peinf101Scf02138g01029, Peinf101Scf02141g00028, Peinf101Scf02141g00032, Peinf101Scf02141g00041, Peinf101Scf02157g00015, Peinf101Scf02166g00009,
Peinf101Scf02177g00019, Peinf101Scf02180g00005, Peinf101Scf02184g00001, Peinf101Scf02191g00003, Peinf101Scf02194g00003, Peinf101Scf02194g01003, Peinf101Scf02197g00006, Peinf101Scf02199g00008, Peinf101Scf02200g00012, Peinf101Scf02206g02013, Peinf101Scf02206g03017, Peinf101Scf02206g03020, Peinf101Scf02215g01018, Peinf101Scf02216g00012, Peinf101Scf02224g00015, Peinf101Scf02224g01013, Peinf101Scf02235g08006, Peinf101Scf02240g00002, Peinf101Scf02242g00002, Peinf101Scf02242g01031, Peinf101Scf02246g01012, Peinf101Scf02246g01013, Peinf101Scf02251g03003, Peinf101Scf02251g03004, Peinf101Scf02263g03002,
Peinf101Scf02263g04007, Peinf101Scf02268g00011, Peinf101Scf02272g00006, Peinf101Scf02272g00008, Peinf101Scf02272g00012, Peinf101Scf02272g00040, Peinf101Scf02279g01035, Peinf101Scf02279g01042, Peinf101Scf02288g00010, Peinf101Scf02312g00021, Peinf101Scf02312g01041, Peinf101Scf02312g01054, Peinf101Scf02312g04074, Peinf101Scf02316g00001, Peinf101Scf02316g00011, Peinf101Scf02317g00014, Peinf101Scf02318g02065, Peinf101Scf02318g03011, Peinf101Scf02318g04024, Peinf101Scf02318g04031, Peinf101Scf02318g06027, Peinf101Scf02318g06042, Peinf101Scf02318g08042, Peinf101Scf02318g09031, Peinf101Scf02318g11021,
Peinf101Scf02318g11061, Peinf101Scf02318t02002, Peinf101Scf02323g00009, Peinf101Scf02326g00026, Peinf101Scf02332g01015, Peinf101Scf02332g03023, Peinf101Scf02332g04011, Peinf101Scf02339g10009, Peinf101Scf02339g10030, Peinf101Scf02347g01019, Peinf101Scf02357g00017, Peinf101Scf02360g00021, Peinf101Scf02360g01006, Peinf101Scf02360g01051, Peinf101Scf02365g00030, Peinf101Scf02382g02043, Peinf101Scf02382g03038, Peinf101Scf02382g03051, Peinf101Scf02382g03058, Peinf101Scf02382g03061, Peinf101Scf02382g06034, Peinf101Scf02382g06036, Peinf101Scf02382g07045, Peinf101Scf02382t03002, Peinf101Scf02395g01001,
Peinf101Scf02395g02048, Peinf101Scf02397g00003, Peinf101Scf02406g00011, Peinf101Scf02413g00001, Peinf101Scf02418g00004, Peinf101Scf02428g00015, Peinf101Scf02432g01005, Peinf101Scf02437g00018, Peinf101Scf02451g00016, Peinf101Scf02456g00012, Peinf101Scf02457g00019, Peinf101Scf02457g00020, Peinf101Scf02474g00002, Peinf101Scf02480g00010, Peinf101Scf02495g00004, Peinf101Scf02501g00013, Peinf101Scf02502g02031, Peinf101Scf02502g04006, Peinf101Scf02522g00008, Peinf101Scf02523g01004, Peinf101Scf02545g01019, Peinf101Scf02550g00010, Peinf101Scf02569g03023, Peinf101Scf02571g01010, Peinf101Scf02571g02006,
Peinf101Scf02573g03015, Peinf101Scf02573g03018, Peinf101Scf02582g00030, Peinf101Scf02587g00002, Peinf101Scf02593g00018, Peinf101Scf02602g02040, Peinf101Scf02612g01020, Peinf101Scf02616g00009, Peinf101Scf02627g00008, Peinf101Scf02631g03012, Peinf101Scf02633g04017, Peinf101Scf02647g01016, Peinf101Scf02661g00019, Peinf101Scf02668g00017, Peinf101Scf02670g00006, Peinf101Scf02681g00005, Peinf101Scf02681g00018, Peinf101Scf02687g00010, Peinf101Scf02687g00045, Peinf101Scf02687g00047, Peinf101Scf02695g01023, Peinf101Scf02697g00012, Peinf101Scf02701g01018, Peinf101Scf02701g02008, Peinf101Scf02706g02015,
Peinf101Scf02707g01029, Peinf101Scf02710g01051, Peinf101Scf02714g00024, Peinf101Scf02714g01043, Peinf101Scf02715g00030, Peinf101Scf02715g00033, Peinf101Scf02720g00018, Peinf101Scf02730g00038, Peinf101Scf02740g00002, Peinf101Scf02745g00002, Peinf101Scf02749g00004, Peinf101Scf02749g00005, Peinf101Scf02754g00006, Peinf101Scf02757g00028, Peinf101Scf02757g00031, Peinf101Scf02757g01037, Peinf101Scf02757g02002, Peinf101Scf02757g02027, Peinf101Scf02757g03026, Peinf101Scf02757g03069, Peinf101Scf02762g00008, Peinf101Scf02770g02013, Peinf101Scf02774g01017, Peinf101Scf02793g00023, Peinf101Scf02823g00031,
Peinf101Scf02824g00003, Peinf101Scf02842g00007, Peinf101Scf02845g00015, Peinf101Scf02851g00017, Peinf101Scf02855g00006, Peinf101Scf02856g02013, Peinf101Scf02857g00010, Peinf101Scf02868g00006, Peinf101Scf02872g01034, Peinf101Scf02876g00048, Peinf101Scf02876g00055, Peinf101Scf02877g01052, Peinf101Scf02889g00032, Peinf101Scf02920g00029, Peinf101Scf02936g00011, Peinf101Scf02958g00002, Peinf101Scf02958g00004, Peinf101Scf02974g02030, Peinf101Scf02979g00021, Peinf101Scf02979g00034, Peinf101Scf02980g00009, Peinf101Scf02985g01015, Peinf101Scf02989g00008, Peinf101Scf03005g01005, Peinf101Scf03005g07040,
Peinf101Scf03018g00006, Peinf101Scf03038g00047, Peinf101Scf03039g00009, Peinf101Scf03039g03015, Peinf101Scf03039g05035, Peinf101Scf03039t06001, Peinf101Scf03039t06002, Peinf101Scf03051g00013, Peinf101Scf03074g00068, Peinf101Scf03112g00032, Peinf101Scf03119g00011, Peinf101Scf03119g00019, Peinf101Scf03137g00003, Peinf101Scf03171g02025, Peinf101Scf03171g02030, Peinf101Scf03221g00008, Peinf101Scf03230g00010, Peinf101Scf03230g00026, Peinf101Scf03242g00010, Peinf101Scf03278g00022, Peinf101Scf03307g00038, Peinf101Scf03307g00040, Peinf101Scf03336g00010, Peinf101Scf03358g00003, Peinf101Scf03408g00003,
Peinf101Scf03436g00006, Peinf101Scf03436g00014, Peinf101Scf03438g00042, Peinf101Scf03443g01026, Peinf101Scf03459g00021, Peinf101Scf03469g00017, Peinf101Scf03482g00010, Peinf101Scf03511g00011, Peinf101Scf03511g01045, Peinf101Scf03526g00030, Peinf101Scf03526g02021, Peinf101Scf03526g04035, Peinf101Scf03530g00007, Peinf101Scf03539g00044, Peinf101Scf03556g00036, Peinf101Scf03556g00038, Peinf101Scf03604g00020, Peinf101Scf03634g00006, Peinf101Scf03656g00025, Peinf101Scf03661g00016, Peinf101Scf03661g00019, Peinf101Scf03679g01004, Peinf101Scf03679g03027, Peinf101Scf03679g03029, Peinf101Scf03679g04006,
Peinf101Scf03679t04001, Peinf101Scf03700g00005, Peinf101Scf03714g00018, Peinf101Scf03731g00040, Peinf101Scf03747g00016, Peinf101Scf03752g00007, Peinf101Scf03752g00022, Peinf101Scf03752g00025, Peinf101Scf03752t00001, Peinf101Scf03777g00012, Peinf101Scf03785g00001, Peinf101Scf03806g00012, Peinf101Scf03806g00039, Peinf101Scf03815g00025, Peinf101Scf03816g00033, Peinf101Scf03823g00004, Peinf101Scf03845g00014, Peinf101Scf03855g00041, Peinf101Scf03864g00002, Peinf101Scf03891g00010, Peinf101Scf03898g00014, Peinf101Scf03942g00008, Peinf101Scf03942g00009, Peinf101Scf03949g00008, Peinf101Scf03993g00021,
Peinf101Scf03994g03003, Peinf101Scf04017g01059, Peinf101Scf04017g01077, Peinf101Scf04019g00005, Peinf101Scf04025g00034, Peinf101Scf04025g00041, Peinf101Scf04030g00015, Peinf101Scf04047g00006, Peinf101Scf04072g01027, Peinf101Scf04102g00005, Peinf101Scf04194g00006, Peinf101Scf04203g00006, Peinf101Scf04208g01005, Peinf101Scf04216g00004, Peinf101Scf04218g01028, Peinf101Scf04218g02020, Peinf101Scf04218g02023, Peinf101Scf04220g01004, Peinf101Scf04241g00013, Peinf101Scf04339g00005, Peinf101Scf04380g00008, Peinf101Scf04380g00050, Peinf101Scf04403g00025, Peinf101Scf04403g03069, Peinf101Scf04519g01022,
Peinf101Scf04519g02063, Peinf101Scf04526g00013, Peinf101Scf04556g00009, Peinf101Scf04561g00055, Peinf101Scf04562g00034, Peinf101Scf04564g00006, Peinf101Scf04585g00017, Peinf101Scf04635g00009, Peinf101Scf04668g00010, Peinf101Scf04682g00014, Peinf101Scf04686g00019, Peinf101Scf04736t01002, Peinf101Scf04749g00003, Peinf101Scf04803g00003, Peinf101Scf04822g00017, Peinf101Scf04861g00002, Peinf101Scf04890g00015, Peinf101Scf04950g00003, Peinf101Scf04997g00003, Peinf101Scf05020g00003, Peinf101Scf05020g00014, Peinf101Scf05095g01023, Peinf101Scf05095g01031, Peinf101Scf05095g02054, Peinf101Scf05096g00020,
Peinf101Scf05096g00029, Peinf101Scf05096t00001, Peinf101Scf05154g00001, Peinf101Scf05168g00071, Peinf101Scf05168g00074, Peinf101Scf05168g00076, Peinf101Scf05184g00014, Peinf101Scf05184g00015, Peinf101Scf05229g00002, Peinf101Scf05251g00009, Peinf101Scf05332g00015, Peinf101Scf05358g00006, Peinf101Scf05363g00062, Peinf101Scf05368g00014, Peinf101Scf05410g00028, Peinf101Scf05424g00022, Peinf101Scf05489g00012, Peinf101Scf05495g00047, Peinf101Scf05495g00050, Peinf101Scf05495g00052, Peinf101Scf05569g00022, Peinf101Scf05577g00018, Peinf101Scf05621g00005, Peinf101Scf05758g00007, Peinf101Scf05821g01009,
Peinf101Scf05858g00007, Peinf101Scf05880g00001, Peinf101Scf05888g00039, Peinf101Scf05897g00014, Peinf101Scf05932g00014, Peinf101Scf05953g00011, Peinf101Scf05961g00008, Peinf101Scf05995g00009, Peinf101Scf06079g00001, Peinf101Scf06079g00013, Peinf101Scf06086g00019, Peinf101Scf06158g00002, Peinf101Scf06232g00011, Peinf101Scf06303g00009, Peinf101Scf06396g00013, Peinf101Scf06396g00018, Peinf101Scf06396g00021, Peinf101Scf06431g00006, Peinf101Scf06501g00008, Peinf101Scf06540g00015, Peinf101Scf06565g00012, Peinf101Scf06583g00003, Peinf101Scf06604g00003, Peinf101Scf06728g00010, Peinf101Scf06729g00009,
Peinf101Scf06747g00016, Peinf101Scf06792g00004, Peinf101Scf06809g00013, Peinf101Scf06810g00017, Peinf101Scf06832g00002, Peinf101Scf07050g00011, Peinf101Scf07065g00003, Peinf101Scf07173g00036, Peinf101Scf07265g00016, Peinf101Scf07698g00006, Peinf101Scf07754g00005, Peinf101Scf07842g00001, Peinf101Scf07857g00007, Peinf101Scf08155g00008, Peinf101Scf08155g00017, Peinf101Scf08693g00024, Peinf101Scf08787g00001, Peinf101Scf09139t00001, Peinf101Scf09246g00003, Peinf101Scf09393g00003, Peinf101Scf09857g00003, Peinf101Scf10575g00004, Peinf101Scf10576g00004, Peinf101Scf10597g00017, Peinf101Scf11408g00012,
Peinf101Scf11679g00004, Peinf101Scf11799g00003, Peinf101Scf11821g00012, Peinf101Scf11821g00013, Peinf101Scf12314g00002, Peinf101Scf13164g00004, Peinf101Scf14222g00006, Peinf101Scf15037g00001, Peinf101Scf15165g00012, Peinf101Scf15312g00001, Peinf101Scf15948g00001, Peinf101Scf16890g00003, Peinf101Scf17340g00007, Peinf101Scf17728g00003, Peinf101Scf18795g00004, Peinf101Scf19716g00001, Peinf101Scf20162t00001, Peinf101Scf20573g00001, Peinf101Scf20573g00008, Peinf101Scf20664g00005, Peinf101Scf20790g00002
